Organism: Triticum turgidum
Source: MapMan bin assignment (PLAZA 5.0)

Palmitoyl-ACP thioesterase (1):
TRITD2Av1G286250

Glycerol-3-phosphate acyl transferase (4):
TRITD4Av1G006510 TRITD4Av1G183450 TRITD1Av1G084150 TRITD4Bv1G022320

MapMan bin: External stimuli response > symbiont > lipid biosynthesis
Identifier: 26.10.3
Parent bin: External stimuli response > symbiont
Child terms with annotated genes: External stimuli response > symbiont > lipid biosynthesis > palmitoyl-ACP thioesterase (FatM) (1); External stimuli response > symbiont > lipid biosynthesis > glycerol-3-phosphate acyl transferase (RAM2) (4)
